MapMan bin: Protein biosynthesis > ribosome biogenesis > large ribosomal subunit (LSU) > LSU processome > pre-60S ribosomal subunit nuclear export
Species: Schrenkiella parvula
Database: MapMan bin assignment (PLAZA 5.0)
Identifier: 17.1.2.2.2
Parent bin: Protein biosynthesis > ribosome biogenesis > large ribosomal subunit (LSU) > LSU processome
Child terms with annotated genes: Protein biosynthesis > ribosome biogenesis > large ribosomal subunit (LSU) > LSU processome > pre-60S ribosomal subunit nuclear export > NOC export complexes (4); Protein biosynthesis > ribosome biogenesis > large ribosomal subunit (LSU) > LSU processome > pre-60S ribosomal subunit nuclear export > export factor (ARX1) (1); Protein biosynthesis > ribosome biogenesis > large ribosomal subunit (LSU) > LSU processome > pre-60S ribosomal subunit nuclear export > export factor (Bud20) (1); Protein biosynthesis > ribosome biogenesis > large ribosomal subunit (LSU) > LSU processome > pre-60S ribosomal subunit nuclear export > ATP-dependent export factor (MDN1) (2); Protein biosynthesis > ribosome biogenesis > large ribosomal subunit (LSU) > LSU processome > pre-60S ribosomal subunit nuclear export > export factor (NMD3) (1); Protein biosynthesis > ribosome biogenesis > large ribosomal subunit (LSU) > LSU processome > pre-60S ribosomal subunit nuclear export > export factor (MRT4) (1)

Protein biosynthesis > ribosome biogenesis > large ribosomal subunit (LSU) > LSU processome > pre-60S ribosomal subunit nuclear export > NOC export complexes (4):
- Sp3g31630
- Sp5g27520
- Sp5g06970
- Sp5g34210

Protein biosynthesis > ribosome biogenesis > large ribosomal subunit (LSU) > LSU processome > pre-60S ribosomal subunit nuclear export > export factor (ARX1) (1):
Sp5g10470

Protein biosynthesis > ribosome biogenesis > large ribosomal subunit (LSU) > LSU processome > pre-60S ribosomal subunit nuclear export > export factor (Bud20) (1):
Sp4g19220

Protein biosynthesis > ribosome biogenesis > large ribosomal subunit (LSU) > LSU processome > pre-60S ribosomal subunit nuclear export > ATP-dependent export factor (MDN1) (2):
Sp5g22060, Sp5g22070

Protein biosynthesis > ribosome biogenesis > large ribosomal subunit (LSU) > LSU processome > pre-60S ribosomal subunit nuclear export > export factor (NMD3) (1):
Sp5g21090

Protein biosynthesis > ribosome biogenesis > large ribosomal subunit (LSU) > LSU processome > pre-60S ribosomal subunit nuclear export > export factor (MRT4) (1):
Sp1g23030
